Valine, leucine, and isoleucine metabolism in Oscillatoriales cyanobacterium JSC 12
Subsystem of EMBL GEMs Oscillatoriales cyanobacterium JSC 12, a genome-scale metabolic model of Oscillatoriales cyanobacterium JSC 12. It holds 20 reactions and 14 genes.
The model file names no subsystems; reactions are grouped by the subsystem or pathway that their identifiers have in BiGG, VMH, KEGG or MetaCyc, so a group may be only a fragment of its pathway.

- H2O + (S)-3-Hydroxyisobutyryl-CoA -> CoA + H+ + 3-Hydroxy-2-methylpropanoate in the cytosol. 3-hydroxyisobutyryl-CoA hydrolase (EC 3.1.2.4), no gene assigned.
- NAD+ + 3-Hydroxy-2-methylpropanoate -> H+ + NADH + (S)-Methylmalonate semialdehyde in the cytosol. 3-hydroxyisobutyrate dehydrogenase (EC 1.1.1.35), no gene assigned.
- O2 + 2 Isobutyryl-CoA -> 2 H2O + 2 2-Methylprop-2-enoyl-CoA in the cytosol. Acyl CoA dehydrogenase  isobutyryl CoA (EC 1.3.99.2), no gene assigned.
- (R)-2,3-Dihydroxy-3-methylbutanoate -> 3-Methyl-2-oxobutanoate + H2O in the cytosol. Dihydroxy-acid dehydratase (2,3-dihydroxy-3-methylbutanoate) (EC 4.2.1.9), encoded by WP_009555760.1 or WP_009767637.1.
- 3-Methyl-2-oxobutanoate + Acetyl-CoA + H2O -> 3-Carboxy-3-hydroxy-4-methylpentanoate + CoA + H+ in the cytosol. 2-isopropylmalate synthase (EC 2.3.3.13), encoded by WP_009556473.1 or WP_009768608.1.
- 2-Isopropylmaleate + H2O <-> 3-Carboxy-3-hydroxy-4-methylpentanoate in the cytosol. 2-isopropylmalate hydratase (EC 4.2.1.33), encoded by WP_009556168.1 and WP_009768105.1.
- 2-Oxoglutarate + L-Valine <-> 3-Methyl-2-oxobutanoate + L-Glutamate in the cytosol. Valine transaminase (EC 2.6.1.6), encoded by WP_009768348.1.
- 3-Methyl-2-oxobutanoate + L-Alanine -> Pyruvate + L-Valine in the cytosol. Valine-pyruvate aminotransferase (EC 2.6.1.66), encoded by WP_036615872.1.
- 2-Oxobutanoate + H+ + Pyruvate -> (S)-2-Aceto-2-hydroxybutanoate + CO2 in the cytosol. 2-aceto-2-hydroxybutanoate synthase (EC 2.2.1.6), encoded by WP_009556045.1 and WP_009767679.1 and WP_036617113.1.
- (S)-2-Aceto-2-hydroxybutanoate + H+ + NADPH <-> (R)-2,3-Dihydroxy-3-methylpentanoate + NADP+ in the cytosol. Ketol-acid reductoisomerase (2-Acetolactate) (EC 1.1.1.86), encoded by WP_009554155.1.
- (R)-2,3-Dihydroxy-3-methylpentanoate -> (S)-3-Methyl-2-oxopentanoate + H2O in the cytosol. Dihydroxy-acid dehydratase (2,3-dihydroxy-3-methylpentanoate) (EC 4.2.1.9), encoded by WP_009555760.1 or WP_009767637.1.
- 2-Oxoglutarate + L-Isoleucine <-> (S)-3-Methyl-2-oxopentanoate + L-Glutamate in the cytosol. Isoleucine transaminase (EC 2.6.1.42), encoded by WP_009768348.1.
- 2-Oxoglutarate + L-Leucine <-> 4-Methyl-2-oxopentanoate + L-Glutamate in the cytosol. Leucine transaminase (EC 2.6.1.67), encoded by WP_009768348.1.
- 4-Methyl-2-oxopentanoate + L-Glutamate -> 2-Oxoglutarate + L-Leucine in the cytosol. Leucine transaminase (irreversible) (EC 2.6.1.67), encoded by WP_009768348.1.
- H+ + 2 Pyruvate -> (S)-2-Acetolactate + CO2 in the cytosol. Acetolactate synthase (EC 2.2.1.6), encoded by WP_009556045.1 and WP_009767679.1 and WP_036617113.1.
- (R)-2,3-Dihydroxy-3-methylbutanoate + NADP+ <-> (S)-2-Acetolactate + H+ + NADPH in the cytosol. Ketol-acid reductoisomerase (2,3-dihydroxy-3-methylbutanoate) (EC 1.1.1.86), encoded by WP_009554155.1.
- 3-Carboxy-2-hydroxy-4-methylpentanoate + NAD+ -> 3-Carboxy-4-methyl-2-oxopentanoate + H+ + NADH in the cytosol. 3-isopropylmalate dehydrogenase (EC 1.1.1.85), encoded by WP_009556711.1.
- 3-Carboxy-4-methyl-2-oxopentanoate + H+ -> 4-Methyl-2-oxopentanoate + CO2 in the cytosol. 2-Oxo-4-methyl-3-carboxypentanoate decarboxylation (EC 1.1.1.85), spontaneous (no gene).
- 3-Carboxy-2-hydroxy-4-methylpentanoate <-> 2-Isopropylmaleate + H2O in the cytosol. 3-isopropylmalate dehydratase (EC 4.2.1.33), encoded by WP_009556168.1 and WP_009768105.1.
- L-Threonine -> 2-Oxobutanoate + Ammonium in the cytosol. L-threonine deaminase (EC 4.3.1.19), encoded by WP_009557071.1.

Genes: WP_009556045.1, WP_009767679.1, WP_036617113.1, WP_009555760.1, WP_009767637.1, WP_009768348.1, WP_009556711.1, WP_009556168.1, WP_009768105.1, WP_009556473.1, WP_009768608.1, WP_009554155.1, WP_009557071.1, WP_036615872.1